Glycogen biosynthesis in Schistosoma curassoni

Class: Glycan biosynthesis. Proteins placed by automatic annotation (unreviewed entries).

Member: glycogen(starch) synthase (EC 2.4.1.11). Genes: SCUD_LOCUS2191 (A0A183JHL7), SCUD_LOCUS2273 (A0A183JHU9)
  [(1->4)-alpha-D-glucosyl](n) + UDP-alpha-D-glucose = [(1->4)-alpha-D-glucosyl](n+1) + UDP + H(+) [RHEA:18549]
Member: UTP--glucose-1-phosphate uridylyltransferase (EC 2.7.7.9). Genes: SCUD_LOCUS11129 (A0A183K800)
  alpha-D-glucose 1-phosphate + UTP + H(+) = UDP-alpha-D-glucose + diphosphate [RHEA:19889]
